Pathway: Prion disease - Bos mutus (wild yak)
KEGG pathway bom05020
Organism: Bos mutus (wild yak) (Eukaryotes > Animals > Mammals > Artiodactyla)
Projected from a reference pathway through KEGG orthologs, so not all of it need apply to this organism.
Class: Human Diseases > Neurodegenerative disease

Interactions and regulation (reference wiring, genes placed by orthology)
Key: -> activation, -| inhibition, => induced expression, =| repressed expression, --- binding, -+- dissociation, ..> indirect effect, -/- lost interaction, ... state change.
PRNP ... PRNP
PRNP --- NCAM1/NCAM2; LAMC1
PRNP -> STIP1; FYN
PRNP -> SOD1 (indirect effect)
PRNP -| BAX (indirect effect)
STIP1 -> 3',5'-Cyclic AMP
3',5'-Cyclic AMP -> PRKACB/PRKACA
PRNP --- HSPA5
Calcium cation -> PPP3CA group (PPP3CA, PPP3CB, PPP3CC, PPP3R1, PPP3R2)
PPP3CA group -> BAD (dephosphorylation)
PRNP -| HSPA5
PRNP -> RYR1/RYR2/RYR3; ITPR1/ITPR2/ITPR3 (indirect effect)
HSPA5 -| EIF2AK3
EIF2AK3 -> EIF2S1
EIF2S1 -> ATF4
ATF4 => DDIT3
PRNP -| CACNA1B group (CACNA1B, CACNA1C, CACNA1D, CACNA1F, CACNA1S)
PRNP -| the complex of PSMA6 group (PSMA6, PSMA2, PSMA4, PSMA8, PSMA7, PSMA5, PSMA1, PSMA3, PSMB6, PSMB7, PSMB3, PSMB2, PSMB5, PSMB1, PSMB4) + PSMC2 group (PSMC2, PSMC1, PSMC4, PSMC6, PSMC3, PSMC5, PSMD2, PSMD1, PSMD3, PSMD9, PSMD12, PSMD11, PSMD6, PSMD7, PSMD13, PSMD4, PSMD14, PSMD8, ADRM1, SEM1)
APAF1 -> CASP9
CASP9 -> CASP3
CYCS group (CYCS, 102276866 [CYC], 102277261 [CYC], 102283393 [CYC], 106700494 [CYC]) -> CASP9
PRNP ... PRNP
PRNP ... PRNP
PRNP -> NOTCH1 (indirect effect)
PRNP -> CAV1/CAV2/CAV3
CAV1/CAV2/CAV3 -> FYN
FYN -> PIK3CD group (PIK3CD, PIK3CA, PIK3CB, PIK3R1, PIK3R3, PIK3R2)
PIK3CD group -> PRKCD
PRKCD -> the complex of CYBB + CYBA + NCF1 + NCF2 + RAC1/RAC2 + NCF4
the complex of CYBB + CYBA + NCF1 + NCF2 + RAC1/RAC2 + NCF4 -> MAPK3/MAPK1
the complex of CYBB + CYBA + NCF1 + NCF2 + RAC1/RAC2 + NCF4 -> Hydrogen peroxide/Superoxide
MAPK3/MAPK1 -> CREB1 group (CREB1, ATF2, ATF4, CREB3L2, CREB3L1, CREB3L3, CREB3, CREB3L4, CREB5, ATF6B)
CREB1 group => EGR1
EGR1 => CCL5
PRNP -> GSK3B; CSNK2A2/CSNK2A1/CSNK2B
CSNK2A2/CSNK2A1/CSNK2B -| KIF5A group (KIF5A, KIF5C, KIF5B, KLC1, KLC2, KLC4, KLC3) (phosphorylation)
GSK3B -| KIF5A group (phosphorylation)

Genes
SDHA (102278228): succinate dehydrogenase [ubiquinone] flavoprotein subunit, mitochondrial isoform X1 [K00234; EC 1.3.5.1]
SDHB (102274978): succinate dehydrogenase [ubiquinone] iron-sulfur subunit, mitochondrial isoform X1 [K00235; EC 1.3.5.1]
SDHC (102277085): succinate dehydrogenase cytochrome b560 subunit, mitochondrial [K00236]
SDHD (102281830): succinate dehydrogenase [ubiquinone] cytochrome b small subunit, mitochondrial isoform X1 [K00237]
UQCRFS1 (102283287): cytochrome b-c1 complex subunit Rieske, mitochondrial [K00411; EC 7.1.1.8]
CYTB (22161778): cytochrome b [K00412]
CYC1 (102270480): cytochrome c1, heme protein, mitochondrial [K00413]
UQCRC1 (102272636): cytochrome b-c1 complex subunit 1, mitochondrial [K00414]
UQCRC2 (102281629): cytochrome b-c1 complex subunit 2, mitochondrial [K00415]
UQCRH (102282170): cytochrome b-c1 complex subunit 6, mitochondrial isoform X1 [K00416]
UQCRB (102283409): cytochrome b-c1 complex subunit 7 isoform X1 [K00417]
UQCRQ (102271679): cytochrome b-c1 complex subunit 8 [K00418]
UQCR10 (102270524): cytochrome b-c1 complex subunit 9 isoform X1 [K00419]
UQCR11 (102273579): cytochrome b-c1 complex subunit 10 [K00420]
PIK3CD (102274461): phosphatidylinositol 4,5-bisphosphate 3-kinase catalytic subunit delta isoform isoform X1 [K00922; EC 2.7.1.153]
PIK3CA (102274553): phosphatidylinositol 4,5-bisphosphate 3-kinase catalytic subunit alpha isoform [K00922; EC 2.7.1.153]
PIK3CB (102277548): phosphatidylinositol 4,5-bisphosphate 3-kinase catalytic subunit beta isoform [K00922; EC 2.7.1.153]
APAF1 (102285660): apoptotic protease-activating factor 1 isoform X1 [K02084]
ATP8 (22161770): ATP synthase F0 subunit 8 [K02125]
ATP6 (22161771): ATP synthase F0 subunit 6 [K02126]
ATP5PB (102287079): ATP synthase F(0) complex subunit B1, mitochondrial [K02127]
ATP5MC2 (102265342): ATP synthase F(0) complex subunit C2, mitochondrial [K02128]
102266899: F-type H+-transporting ATPase subunit c [K02128]
ATP5MC1 (102272523): ATP synthase F(0) complex subunit C1, mitochondrial [K02128]
ATP5MC3 (102284908): ATP synthase F(0) complex subunit C3, mitochondrial [K02128]
ATP5PF (102276478): ATP synthase-coupling factor 6, mitochondrial isoform X1 [K02131]
ATP5F1A (102276545): ATP synthase subunit alpha, mitochondrial [K02132]
ATP5F1B (102281283): ATP synthase subunit beta, mitochondrial [K02133; EC 7.1.2.2]
ATP5F1D (102278585): ATP synthase subunit delta, mitochondrial [K02134]
102283527: F-type H+-transporting ATPase subunit epsilon [K02135]
ATP5F1E (106701624): ATP synthase subunit epsilon, mitochondrial [K02135]
ATP5F1C (102272177): ATP synthase subunit gamma, mitochondrial isoform X1 [K02136]
ATP5PO (102277102): ATP synthase subunit O, mitochondrial [K02137]
ATP5PD (102283543): ATP synthase subunit d, mitochondrial [K02138]
BAD (102275975): bcl2-associated agonist of cell death [K02158]
BAX (102279740): apoptosis regulator BAX isoform X1 [K02159]
CASP3 (102287348): caspase-3 [K02187; EC 3.4.22.56]
102267288: cytochrome c oxidase subunit 1-like [K02256; EC 7.1.1.9]
102278784: cytochrome c oxidase subunit 1-like [K02256; EC 7.1.1.9]
COX1 (22161768): cytochrome c oxidase subunit I [K02256; EC 7.1.1.9]
COX2 (22161769): cytochrome c oxidase subunit II [K02261]
COX3 (22161772): cytochrome c oxidase subunit III [K02262]
COX4I1 (102273691): cytochrome c oxidase subunit 4 isoform 1, mitochondrial [K02263]
COX4I2 (102278005): cytochrome c oxidase subunit 4 isoform 2, mitochondrial isoform X1 [K02263]
106701007: cytochrome c oxidase subunit 4 isoform 1, mitochondrial-like [K02263]
102274326: cytochrome c oxidase subunit 5A, mitochondrial-like [K02264]
COX5A (102279149): cytochrome c oxidase subunit 5A, mitochondrial [K02264]
102264524: cytochrome c oxidase subunit 5B, mitochondrial-like [K02265]
COX5B (102286844): cytochrome c oxidase subunit 5B, mitochondrial [K02265]
COX6A1 (102266923): cytochrome c oxidase subunit 6A1, mitochondrial [K02266]
COX6A2 (102269681): cytochrome c oxidase subunit 6A2, mitochondrial [K02266]
102270387: cytochrome c oxidase subunit 6b [K02267]
COX6B1 (102275847): cytochrome c oxidase subunit 6B1 [K02267]
COX6B2 (102286900): cytochrome c oxidase subunit 6B2 [K02267]
COX6C (102269295): cytochrome c oxidase subunit 6C [K02268]
102273168: cytochrome c oxidase subunit 7a [K02270]
COX7A2 (102278351): cytochrome c oxidase subunit 7A2, mitochondrial [K02270]
COX7A1 (102282043): cytochrome c oxidase subunit 7A1, mitochondrial [K02270]
COX7A2L (102286307): cytochrome c oxidase subunit 7A2-like, mitochondrial [K02270]
COX7B2 (102265796): cytochrome c oxidase subunit 7B2, mitochondrial [K02271]
COX7B (102277731): cytochrome c oxidase subunit 7B, mitochondrial [K02271]
COX7C (102264900): cytochrome c oxidase subunit 7C, mitochondrial [K02272]
102266263: cytochrome c oxidase subunit 7C, mitochondrial [K02272]
102267680: cytochrome c oxidase subunit 7c [K02272]
102270649: cytochrome c oxidase subunit 7c [K02272]
102282881: cytochrome c oxidase subunit 7c [K02272]
102284257: cytochrome c oxidase subunit 7c [K02272]
102285770: uncharacterized LOC102285770 [K02272]
102288051: cytochrome c oxidase subunit 7c [K02272]
106700981: cytochrome c oxidase subunit 7c [K02272]
COX8A (102279352): cytochrome c oxidase subunit 8A, mitochondrial [K02273]
NOTCH1 (102277930): notch 1 [K02599]
PIK3R1 (102266922): phosphatidylinositol 3-kinase regulatory subunit alpha isoform X1 [K02649]
PIK3R3 (102280296): phosphatidylinositol 3-kinase regulatory subunit gamma isoform X1 [K02649]
PIK3R2 (102286868): phosphatidylinositol 3-kinase regulatory subunit beta [K02649]
PSMA1 (102282779): proteasome subunit alpha type-1 [K02725; EC 3.4.25.1]
PSMA2 (102280502): proteasome subunit alpha type-2 [K02726; EC 3.4.25.1]
PSMA3 (102278344): proteasome subunit alpha type-3 isoform X2 [K02727; EC 3.4.25.1]
PSMA4 (102281751): proteasome subunit alpha type-4 [K02728; EC 3.4.25.1]
PSMA5 (102286734): proteasome subunit alpha type-5 [K02729; EC 3.4.25.1]
PSMA6 (102268867): proteasome subunit alpha type-6 [K02730; EC 3.4.25.1]
PSMA8 (102267252): proteasome subunit alpha-type 8 isoform X2 [K02731; EC 3.4.25.1]
PSMA7 (102267294): proteasome subunit alpha type-7 [K02731; EC 3.4.25.1]
PSMB1 (102283073): proteasome subunit beta type-1 [K02732; EC 3.4.25.1]
PSMB2 (102273312): proteasome subunit beta type-2 [K02734; EC 3.4.25.1]
PSMB3 (102285347): proteasome subunit beta type-3 [K02735; EC 3.4.25.1]
PSMB4 (102273322): LOW QUALITY PROTEIN: proteasome subunit beta type-4 [K02736; EC 3.4.25.1]
PSMB5 (102277881): proteasome subunit beta type-5 [K02737; EC 3.4.25.1]
PSMB6 (102288037): proteasome subunit beta type-6 isoform X1 [K02738; EC 3.4.25.1]
PSMB7 (102287415): proteasome subunit beta type-7 [K02739; EC 3.4.25.1]
PSMD2 (102278209): 26S proteasome non-ATPase regulatory subunit 2 [K03028]
PSMD4 (102270676): 26S proteasome non-ATPase regulatory subunit 4 isoform X2 [K03029]
PSMD14 (102287909): 26S proteasome non-ATPase regulatory subunit 14 isoform X1 [K03030]
PSMD8 (102265951): 26S proteasome non-ATPase regulatory subunit 8 [K03031]
PSMD1 (102271943): 26S proteasome non-ATPase regulatory subunit 1 [K03032]
PSMD3 (102271911): 26S proteasome non-ATPase regulatory subunit 3 [K03033]
PSMD12 (102279603): 26S proteasome non-ATPase regulatory subunit 12 [K03035]
PSMD11 (102266745): 26S proteasome non-ATPase regulatory subunit 11 [K03036]
PSMD6 (102281977): 26S proteasome non-ATPase regulatory subunit 6 [K03037]
PSMD7 (102280022): 26S proteasome non-ATPase regulatory subunit 7 [K03038]
PSMD13 (102274269): 26S proteasome non-ATPase regulatory subunit 13 [K03039]
PSMC2 (102266173): 26S proteasome regulatory subunit 7 [K03061]
PSMC1 (102284281): 26S proteasome regulatory subunit 4 [K03062]
PSMC4 (102266918): 26S proteasome regulatory subunit 6B [K03063]
PSMC6 (102285542): 26S proteasome regulatory subunit 10B [K03064]
PSMC3 (102277499): 26S proteasome regulatory subunit 6A [K03065]
PSMC5 (102273025): 26S proteasome regulatory subunit 8 [K03066]
GSK3B (102275260): glycogen synthase kinase-3 beta isoform X1 [K03083; EC 2.7.11.26]
CSNK2A2 (102272104): casein kinase II subunit alpha' isoform X1 [K03097; EC 2.7.11.1]
CSNK2A1 (102281103): casein kinase II subunit alpha isoform X1 [K03097; EC 2.7.11.1]
CSNK2B (102281369): casein kinase II subunit beta [K03115]
TNF (102277911): tumor necrosis factor isoform X1 [K03156]
EIF2S1 (102270765): eukaryotic translation initiation factor 2 subunit 1 [K03237]
HSPA6 (102273821): heat shock 70 kDa protein 6 [K03283]
HSPA8 (102273898): heat shock cognate 71 kDa protein [K03283]
102278697: heat shock 70 kDa protein 1B [K03283]
102278977: heat shock 70 kDa protein 1B [K03283]
HSPA1L (102285944): heat shock 70 kDa protein 1-like isoform X2 [K03283]
ND1 (22161779): NADH dehydrogenase subunit 1 [K03878; EC 7.1.1.2]
ND2 (22161767): NADH dehydrogenase subunit 2 [K03879; EC 7.1.1.2]
ND3 (22161773): NADH dehydrogenase subunit 3 [K03880; EC 7.1.1.2]
ND4 (22161775): NADH dehydrogenase subunit 4 [K03881; EC 7.1.1.2]
ND4L (22161774): NADH dehydrogenase subunit 4L [K03882; EC 7.1.1.2]
ND5 (22161776): NADH dehydrogenase subunit 5 [K03883; EC 7.1.1.2]
ND6 (22161777): NADH dehydrogenase subunit 6 [K03884; EC 7.1.1.2]
NDUFS1 (102269675): LOW QUALITY PROTEIN: NADH-ubiquinone oxidoreductase 75 kDa subunit, mitochondrial [K03934; EC 7.1.1.2]
NDUFS2 (102274147): NADH dehydrogenase [ubiquinone] iron-sulfur protein 2, mitochondrial isoform X1 [K03935; EC 7.1.1.2]
NDUFS3 (102281347): NADH dehydrogenase [ubiquinone] iron-sulfur protein 3, mitochondrial [K03936; EC 7.1.1.2]
NDUFS4 (102275372): NADH dehydrogenase [ubiquinone] iron-sulfur protein 4, mitochondrial isoform X2 [K03937]
NDUFS5 (102282129): NADH dehydrogenase [ubiquinone] iron-sulfur protein 5 [K03938]
NDUFS6 (106700772): NADH dehydrogenase [ubiquinone] iron-sulfur protein 6, mitochondrial [K03939]
NDUFS7 (102277555): NADH dehydrogenase [ubiquinone] iron-sulfur protein 7, mitochondrial [K03940; EC 7.1.1.2]
NDUFS8 (102286718): NADH dehydrogenase [ubiquinone] iron-sulfur protein 8, mitochondrial isoform X1 [K03941; EC 7.1.1.2]
NDUFV1 (102272484): NADH dehydrogenase [ubiquinone] flavoprotein 1, mitochondrial [K03942; EC 7.1.1.2]
NDUFV2 (102276453): NADH dehydrogenase [ubiquinone] flavoprotein 2, mitochondrial [K03943; EC 7.1.1.2]
NDUFV3 (102285119): NADH dehydrogenase [ubiquinone] flavoprotein 3, mitochondrial isoform X2 [K03944]
NDUFA1 (102279499): NADH dehydrogenase [ubiquinone] 1 alpha subcomplex subunit 1 [K03945]
102287341: NADH dehydrogenase [ubiquinone] 1 alpha subcomplex subunit 1-like [K03945]
NDUFA2 (102285927): NADH dehydrogenase [ubiquinone] 1 alpha subcomplex subunit 2 [K03946]
NDUFA3 (102287118): NADH:ubiquinone oxidoreductase subunit A3 [K03947]
COXFA4 (102278208): cytochrome c oxidase subunit NDUFA4 [K03948]
COXFA4L2 (102286782): NADH dehydrogenase [ubiquinone] 1 alpha subcomplex subunit 4-like 2 [K03948]
102278402: NADH dehydrogenase [ubiquinone] 1 alpha subcomplex subunit 5-like [K03949]
NDUFA5 (102282910): NADH dehydrogenase [ubiquinone] 1 alpha subcomplex subunit 5 [K03949]
NDUFA6 (102281197): NADH dehydrogenase [ubiquinone] 1 alpha subcomplex subunit 6 [K03950]
NDUFA7 (102275104): NADH dehydrogenase [ubiquinone] 1 alpha subcomplex subunit 7 [K03951]
NDUFA8 (102286379): NADH dehydrogenase [ubiquinone] 1 alpha subcomplex subunit 8 [K03952]
NDUFA9 (102270113): NADH dehydrogenase [ubiquinone] 1 alpha subcomplex subunit 9, mitochondrial [K03953]
NDUFA10 (102271415): LOW QUALITY PROTEIN: NADH dehydrogenase [ubiquinone] 1 alpha subcomplex subunit 10, mitochondrial [K03954]
102269545: acyl carrier protein, mitochondrial-like [K03955]
NDUFAB1 (102271332): acyl carrier protein, mitochondrial [K03955]
NDUFA11 (102271827): NADH dehydrogenase [ubiquinone] 1 alpha subcomplex subunit 11 [K03956]
NDUFB1 (102278125): NADH:ubiquinone oxidoreductase subunit B1 [K03957]
NDUFB2 (102278908): NADH dehydrogenase [ubiquinone] 1 beta subcomplex subunit 2, mitochondrial [K03958]
NDUFB3 (102283359): NADH dehydrogenase [ubiquinone] 1 beta subcomplex subunit 3 isoform X2 [K03959]
102270846: NADH dehydrogenase [ubiquinone] 1 beta subcomplex subunit 4 [K03960]
NDUFB4 (102274842): NADH dehydrogenase [ubiquinone] 1 beta subcomplex subunit 4 [K03960]
NDUFB5 (102277192): NADH dehydrogenase [ubiquinone] 1 beta subcomplex subunit 5, mitochondrial [K03961]
NDUFB6 (102277839): NADH dehydrogenase [ubiquinone] 1 beta subcomplex subunit 6 [K03962]
NDUFB7 (102279407): NADH dehydrogenase [ubiquinone] 1 beta subcomplex subunit 7 [K03963]
102270261: NADH dehydrogenase (ubiquinone) 1 beta subcomplex subunit 8 [K03964]
NDUFB8 (102285299): NADH dehydrogenase [ubiquinone] 1 beta subcomplex subunit 8, mitochondrial [K03964]
NDUFB9 (102287778): NADH dehydrogenase [ubiquinone] 1 beta subcomplex subunit 9 isoform X2 [K03965]
NDUFB10 (102282668): NADH dehydrogenase [ubiquinone] 1 beta subcomplex subunit 10 [K03966]
NDUFC1 (102278157): NADH dehydrogenase [ubiquinone] 1 subunit C1, mitochondrial [K03967]
NDUFC2 (102277732): NADH dehydrogenase [ubiquinone] 1 subunit C2 [K03968]
C1QA (102265266): complement C1q subcomponent subunit A [K03986]
C1QB (102264986): complement C1q subcomponent subunit B [K03987]
C1QC (102265742): complement C1q subcomponent subunit C [K03988]
C5 (102287871): complement C5 [K03994]
C6 (102267472): complement component C6 [K03995]
C7 (102267196): complement component C7 [K03996]
C8A (102270128): complement component C8 alpha chain [K03997]
C8B (102269851): complement component C8 beta chain [K03998]
C9 (102268858): complement component C9 [K04000]
PRKACB (102269124): cAMP-dependent protein kinase catalytic subunit beta isoform X1 [K04345; EC 2.7.11.11]
PRKACA (102281757): LOW QUALITY PROTEIN: cAMP-dependent protein kinase catalytic subunit alpha [K04345; EC 2.7.11.11]
PPP3CA (102266749): protein phosphatase 3 catalytic subunit alpha isoform X1 [K04348; EC 3.1.3.16]
PPP3CB (102275863): serine/threonine-protein phosphatase 2B catalytic subunit beta isoform isoform X1 [K04348; EC 3.1.3.16]
PPP3CC (102286752): serine/threonine-protein phosphatase 2B catalytic subunit gamma isoform isoform X2 [K04348; EC 3.1.3.16]
MAPK3 (102272368): mitogen-activated protein kinase 3 [K04371; EC 2.7.11.24]
MAPK1 (102284931): mitogen-activated protein kinase 1 [K04371; EC 2.7.11.24]
ATF4 (102267423): cyclic AMP-dependent transcription factor ATF-4 [K04374]
IL1A (102282330): interleukin-1 alpha [K04383]
RAC1 (102273253): ras-related C3 botulinum toxin substrate 1 isoform X1 [K04392]
CASP9 (102268660): caspase-9 isoform X1 [K04399; EC 3.4.22.62]
MAPK9 (102266960): mitogen-activated protein kinase 9 isoform X1 [K04440; EC 2.7.11.24]
MAPK10 (102272421): mitogen-activated protein kinase 10 [K04440; EC 2.7.11.24]
MAPK8 (102277976): mitogen-activated protein kinase 8 isoform X1 [K04440; EC 2.7.11.24]
MAPK13 (102271030): mitogen-activated protein kinase 13 isoform X1 [K04441; EC 2.7.11.24]
MAPK14 (102271320): mitogen-activated protein kinase 14 isoform X1 [K04441; EC 2.7.11.24]
MAPK12 (102285848): LOW QUALITY PROTEIN: mitogen-activated protein kinase 12 [K04441; EC 2.7.11.24]
MAPK11 (106701244): mitogen-activated protein kinase 11 isoform X1 [K04441; EC 2.7.11.24]
ATF2 (102283891): cyclic AMP-dependent transcription factor ATF-2 isoform X1 [K04450]
DDIT3 (102284065): DNA damage inducible transcript 3 [K04452]
DDIT3 (138983909): DNA damage-inducible transcript 3 protein [K04452]
IL1B (102282890): interleukin-1 beta [K04519]
SOD1 (102279265): superoxide dismutase, Cu-Zn family [K04565; EC 1.15.1.1]
CACNA1B (102266839): voltage-dependent N-type calcium channel subunit alpha-1B isoform X1 [K04849]
CACNA1C (102277590): voltage-dependent L-type calcium channel subunit alpha-1C isoform X1 [K04850]
CACNA1D (102271623): voltage-dependent L-type calcium channel subunit alpha-1D isoform X5 [K04851]
CACNA1F (102286805): voltage-dependent L-type calcium channel subunit alpha-1F isoform X1 [K04853]
CACNA1S (102272241): voltage-dependent L-type calcium channel subunit alpha-1S [K04857]
ITPR1 (102269088): inositol 1,4,5-trisphosphate-gated calcium channel ITPR1 isoform X1 [K04958]
ITPR2 (102269013): inositol 1,4,5-trisphosphate-gated calcium channel ITPR2 isoform X1 [K04959]
ITPR3 (102271039): inositol 1,4,5-trisphosphate-gated calcium channel ITPR3 [K04960]
RYR1 (102275567): ryanodine receptor 1 [K04961]
RYR2 (102280999): ryanodine receptor 2 [K04962]
RYR3 (102270854): LOW QUALITY PROTEIN: ryanodine receptor 3 [K04963]
GRIN1 (102276953): glutamate receptor ionotropic, NMDA 1 isoform X1 [K05208]
GRIN2A (102283831): glutamate receptor ionotropic, NMDA 2A isoform X1 [K05209]
GRIN2B (102273574): glutamate receptor ionotropic, NMDA 2B [K05210]
GRIN2C (102272710): LOW QUALITY PROTEIN: glutamate receptor ionotropic, NMDA 2C [K05211]
GRIN2D (102266852): glutamate receptor ionotropic, NMDA 2D [K05212]
GRIN3A (102278016): glutamate receptor ionotropic, NMDA 3A [K05213]
GRIN3B (102284948): LOW QUALITY PROTEIN: glutamate receptor ionotropic, NMDA 3B [K05214]
IL6 (102287919): interleukin-6 [K05405]
PRNP (102278930): prion protein [K05634]
LAMC1 (102268051): laminin subunit gamma-1 [K05635]
FYN (102284015): FYN proto-oncogene, Src family tyrosine kinase [K05703; EC 2.7.10.2]
VDAC1 (102266916): non-selective voltage-gated ion channel VDAC1 [K05862]
102276673: voltage-dependent anion channel protein 1 [K05862]
SLC25A5 (102275932): ADP/ATP translocase 2 [K05863]
SLC25A6 (102280125): ADP/ATP translocase 3 [K05863]
SLC25A4 (102286445): ADP/ATP translocase 1 [K05863]
SLC25A31 (102287077): ADP/ATP translocase 4 [K05863]
CREB1 (102281756): cyclic AMP-responsive element-binding protein 1 isoform X1 [K05870]
PRKCD (102273901): protein kinase C delta type isoform X1 [K06068; EC 2.7.11.13]
PPP3R1 (102272271): calcineurin subunit B type 1 [K06268]
PPP3R2 (102277736): calcineurin subunit B type 2 [K06268]
CAV1 (102285349): caveolin 1 [K06278]
NCAM1 (102269857): neural cell adhesion molecule 1 [K06491]
NCAM2 (102280020): neural cell adhesion molecule 2 [K06491]
ADRM1 (102287800): proteasomal ubiquitin receptor ADRM1 [K06691]
PSMD9 (102272891): 26S proteasome non-ATPase regulatory subunit 9 [K06693]
TUBAL3 (102269928): tubulin alpha chain-like 3 [K07374]
TUBA1B (102270684): tubulin alpha-1B chain [K07374]
102270959: tubulin alpha-1C chain [K07374]
102273697: uncharacterized LOC102273697 [K07374]
TUBA8 (102280120): tubulin alpha-8 chain [K07374]
TUBA4A (102280742): tubulin alpha 4a [K07374]
102281213: tubulin alpha-1D chain [K07374]
138987704: tubulin alpha-1A chain-like [K07374]
138987928: tubulin alpha-1A chain [K07374]
138991458: tubulin alpha-3 chain [K07374]
TUBB4B (102269975): tubulin beta 4B class IVb [K07375]
TUBB4A (102277135): tubulin beta 4A class IVa [K07375]
102277577: uncharacterized LOC102277577 [K07375]
TUBB (102278004): tubulin beta class I [K07375]
102279506: tubulin beta [K07375]
TUBB2A (102281195): tubulin beta-2B chain [K07375]
TUBB6 (102283188): tubulin beta 6 class V [K07375]
102285043: tubulin beta chain [K07375]
TUBB1 (102287404): tubulin beta 1 class VI [K07375]
106701394: tubulin beta-4B chain-like [K07375]
RAC2 (102277352): ras-related C3 botulinum toxin substrate 2 isoform X1 [K07860]
CYBA (102270937): cytochrome b-245 light chain [K08009]
NCF2 (102269539): neutrophil cytosolic factor 2 [K08010]
NCF1 (102266557): neutrophil cytosolic factor 1 [K08011]
NCF4 (102280533): neutrophil cytosolic factor 4 [K08012]
102276866: cytochrome c [K08738]
102277261: cytochrome c [K08738]
CYCS (102277620): cytochrome c [K08738]
102283393: cytochrome c [K08738]
106700494: cytochrome c [K08738]
EIF2AK3 (102270759): eukaryotic translation initiation factor 2-alpha kinase 3 [K08860; EC 2.7.11.1]
CREB5 (102275204): cyclic AMP-responsive element-binding protein 5 isoform X1 [K09047]
CREB3L2 (102264680): cyclic AMP-responsive element-binding protein 3-like protein 2 isoform X2 [K09048]
CREB3L1 (102268154): cyclic AMP-responsive element-binding protein 3-like protein 1 [K09048]
CREB3L3 (102271999): cyclic AMP-responsive element-binding protein 3-like protein 3 isoform X1 [K09048]
CREB3 (102277321): cyclic AMP-responsive element-binding protein 3 [K09048]
CREB3L4 (102281505): cyclic AMP-responsive element-binding protein 3-like protein 4 isoform X1 [K09048]
ATF6B (102288212): cyclic AMP-dependent transcription factor ATF-6 beta isoform X4 [K09049]
EGR1 (102265024): early growth response protein 1 [K09203]
HSPA5 (102283374): endoplasmic reticulum chaperone BiP [K09490; EC 5.6.1.10]
STIP1 (102278322): stress-induced-phosphoprotein 1 [K09553]
PPIF (102269922): peptidyl-prolyl cis-trans isomerase F, mitochondrial [K09565; EC 5.2.1.8]
KIF5A (102282376): kinesin family member 5A [K10396; EC 5.6.1.3]
KIF5C (102285160): kinesin family member 5C [K10396; EC 5.6.1.3]
KIF5B (102286740): kinesin family member 5B [K10396; EC 5.6.1.3]
KLC1 (102270418): kinesin light chain 1 [K10407]
KLC2 (102272561): kinesin light chain 2 [K10407]
KLC4 (102284057): kinesin light chain 4 [K10407]
KLC3 (102288105): kinesin light chain 3 [K10407]
SEM1 (102268542): 26S proteasome complex subunit SEM1 [K10881]
SEM1 (102272412): SEM1, 26S proteasome complex subunit [K10881]
NDUFB11 (102282284): NADH dehydrogenase [ubiquinone] 1 beta subcomplex subunit 11, mitochondrial [K11351]
NDUFA12 (102281227): NADH dehydrogenase [ubiquinone] 1 alpha subcomplex subunit 12 [K11352]
102287792: NADH dehydrogenase [ubiquinone] 1 alpha subcomplex subunit 12 [K11352]
NDUFA13 (102268230): NADH dehydrogenase [ubiquinone] 1 alpha subcomplex subunit 13 [K11353]
CCL5 (102264969): C-C motif chemokine 5 [K12499]
CAV2 (102284893): caveolin 2 [K12958]
CAV3 (102272328): caveolin 3 [K12959]
VDAC2 (102281314): voltage-dependent anion-selective channel protein 2 [K15040]
VDAC3 (102280707): voltage-dependent anion-selective channel protein 3 [K15041]
MCU (102264532): calcium uniporter protein, mitochondrial [K20858]
CYBB (102288244): cytochrome b-245 heavy chain [K21421; EC 1.-.-.-]
